# Polyketide sugar unit biosynthesis - Clostridium saccharobutylicum
KEGG pathway csb00523
Organism: Clostridium saccharobutylicum (Prokaryotes > Bacteria > Clostridia > Clostridium)
Derived from the reference map by orthology, which does not show that the pathway is active here.
Class: Metabolism > Metabolism of terpenoids and polyketides

## dTDP-L-Rha biosynthesis, Glc-1P => dTDP-L-Rha (module M00793, complete in this genome)
1) D-Glucose 1-phosphate => dTDP-glucose. dTTP + D-Glucose 1-phosphate <=> Diphosphate + dTDP-glucose (R02328, EC 2.7.7.24). Catalysed by glucose-1-phosphate thymidylyltransferase: rmlA1 (CLSA_c28500), rmlA2 (CLSA_c42280).
2) dTDP-glucose => dTDP-4-oxo-6-deoxy-D-glucose. dTDP-glucose <=> dTDP-4-oxo-6-deoxy-D-glucose + H2O (R06513, EC 4.2.1.46). Catalysed by dTDP-glucose 4,6-dehydratase: rfbB1 (CLSA_c28470), rfbB2 (CLSA_c42250).
3) dTDP-4-oxo-6-deoxy-D-glucose <=> dTDP-4-dehydro-beta-L-rhamnose (R06514, EC 5.1.3.13). Catalysed by dTDP-4-dehydrorhamnose 3,5-epimerase: rmlC1 (CLSA_c28490), rmlC2 (CLSA_c42270).
4) dTDP-4-dehydro-beta-L-rhamnose => dTDP-L-rhamnose. dTDP-L-rhamnose + NADP+ <=> dTDP-4-dehydro-beta-L-rhamnose + NADPH + H+ (R02777, EC 1.1.1.133). Catalysed by dTDP-4-dehydrorhamnose reductase: spsK1 (CLSA_c28480), spsK2 (CLSA_c42260).

## Compounds on the reference map, across all species
D-Glucose 1-phosphate; dTDP-4-dehydro-beta-L-rhamnose; dTDP-glucose; dTDP-6-deoxy-beta-L-talose; dTDP-L-rhamnose; dTDP-4-amino-4,6-dideoxy-D-glucose; dTDP-D-glucuronate; dTDP-3,4-dioxo-2,6-dideoxy-D-glucose; dTDP-D-fucose; dTDP-4-dimethylamino-4,6-dideoxy-5-C-methyl-D-allose; dTDP-4-oxo-5-C-methyl-L-rhamnose; dTDP-4-amino-4,6-dideoxy-5-C-methyl-D-allose; dTDP-4-oxo-6-deoxy-D-glucose; dTDP-3-oxo-6-deoxy-D-glucose; dTDP-3-oxo-4,6-dideoxy-D-glucose; dTDP-3-amino-3,4,6-trideoxy-D-glucose; dTDP-D-desosamine; dTDP-6-deoxy-D-allose; dTDP-3-methyl-4-oxo-2,6-dideoxy-L-allose; dTDP-L-mycarose; Maltol; dTDP-L-megosamine; dTDP-L-olivose; dTDP-L-oleandrose; dTDP-4-oxo-2,6-dideoxy-D-glucose; dTDP-3-amino-3,6-dideoxy-D-glucose; dTDP-4-oxo-6-deoxy-D-allose; dTDP-4-oxo-2,6-dideoxy-L-mannose; dTDP-4-oxo-2,6-dideoxy-D-allose; dTDP-D-mycaminose; dTDP-3-amino-2,3,6-trideoxy-4-keto-D-glucose; dTDP-5-dimethyl-L-lyxose; dTDP-3-oxo-2,6-dideoxy-D-glucose; dTDP-2,6-dideoxy-D-kanosamine; dTDP-D-angolosamine; dTDP-4-oxo-2,3,6-trideoxy-D-glucose; dTDP-4-amino-2,3,4,6-tetradeoxy-D-glucose; dTDP-D-forosamine; dTDP-3-methyl-4-oxo-2,6-dideoxy-D-glucose; dTDP-3-amino-3,6-dideoxy-alpha-D-galactopyranose; dTDP-3-dimethylamino-3,6-dideoxy-alpha-D-galactopyranose; dTDP-3-dehydro-6-deoxy-alpha-D-galactopyranose; dTDP-3-acetamido-3,6-dideoxy-alpha-D-galactopyranose; dTDP-alpha-D-fucofuranose; dTDP-3-O-methyl-4-oxo-2,6-dideoxy-L-mannose; dTDP-3-N,N-dimethylamino-2,3,6-trideoxy-4-keto-D-glucose; dTDP-3-N,N-dimethylamino-4-oxo-2,3,6-trideoxy-L-allose; dTDP-4-hydroxyamino-4,6-dideoxy-alpha-D-glucose; dTDP-4-deoxy-4-thio-alpha-D-digitoxose; dTDP-3-O-methyl-beta-L-rhamnose; dTDP-4-oxo-alpha-D-xylose; dTDP-4-oxo-2-deoxy-alpha-D-pentos-2-ene; dTDP-4-oxo-2-deoxy-beta-L-xylose; dTDP-4-amino-2,4-dideoxy-beta-L-xylose; dTDP-4-methylamino-2,4-dideoxy-beta-L-xylose; dTDP-4-ethylamino-3-O-methyl-2,4-dideoxy-L-threo-pentopyranose; dTDP-3-methyl-4-oxo-alpha-D-ribopyranose; dTDP-madurosamine

## Modules complete in this genome
* dTDP-L-Rha biosynthesis, Glc-1P => dTDP-L-Rha (M00793)

## Related pathways
* Novobiocin biosynthesis; Amino sugar and nucleotide sugar metabolism; Streptomycin biosynthesis
